L-valine biosynthesis in Glomus cerebriforme

Class: Amino-acid biosynthesis. Proteins placed by automatic annotation (unreviewed entries).

Sub-pathway: L-valine from pyruvate
Step 1 of 4: acetolactate synthase (EC 2.2.1.6). Genes: C1645_758621 (A0A397TJH7)
  2 pyruvate + H(+) = (2S)-2-acetolactate + CO2 [RHEA:25249]
Step 3 of 4: dihydroxy-acid dehydratase (EC 4.2.1.9). Genes: C1645_706754 (A0A397THY6)
  (2R)-2,3-dihydroxy-3-methylbutanoate = 3-methyl-2-oxobutanoate + H2O [RHEA:24809]
  (2R,3R)-2,3-dihydroxy-3-methylpentanoate = (S)-3-methyl-2-oxopentanoate + H2O [RHEA:27694]

Not placed at a step:
Other members. Genes: C1645_768911 (A0A397SXL3), C1645_762238 (A0A397T9F5)
